Chromatin organisation > histone modifications > histone deacetylation > SHL1 histone deacetylation complex recruiting protein
Arabidopsis thaliana, MapMan bin assignment (Mercator4 X4, Ensembl Plants 39)

Identifier: 12.3.2.5
Parent bin: Chromatin organisation > histone modifications > histone deacetylation

Genes assigned to this bin (3):
- AT4G04260 (Bromo-adjacent homology (BAH) domain-containing protein)
- EBS (PHD finger family protein / bromo-adjacent homology (BAH) domain-containing protein)
- SHL1 (PHD finger family protein / bromo-adjacent homology (BAH) domain-containing protein)
